# Sulfur metabolism - Pseudomonas moorei
KEGG pathway pmor00920
Organism: Pseudomonas moorei (Prokaryotes > Bacteria > other Gammaproteobacteria > Pseudomonas)
Derived from the reference map by orthology, which does not show that the pathway is active here.
Class: Metabolism > Energy metabolism

[Assimilatory sulfate reduction, sulfate => H2S (module M00176, complete in this genome)]
(1) Sulfate <=> Adenylyl sulfate. ATP + Sulfate <=> Diphosphate + Adenylyl sulfate (R00529, EC 2.7.7.4). Catalysed by bifunctional enzyme CysN/CysC: cysN (PMm318_A20500); sulfate adenylyltransferase subunit 2: cysD (PMm318_A20490).
(2) Adenylyl sulfate => 3'-Phosphoadenylyl sulfate. ATP + Adenylyl sulfate <=> ADP + 3'-Phosphoadenylyl sulfate (R00509, EC 2.7.1.25). Catalysed by adenylylsulfate kinase: cysC (PMm318_A48410); bifunctional enzyme CysN/CysC: cysN.
(3) 3'-Phosphoadenylyl sulfate => Sulfite. Thioredoxin + 3'-Phosphoadenylyl sulfate <=> Thioredoxin disulfide + Sulfite + Adenosine 3',5'-bisphosphate (R02021, EC 1.8.4.8). Catalysed by phosphoadenosine phosphosulfate reductase: PMm318_A54850.
(4) Sulfite <=> Hydrogen sulfide. Hydrogen sulfide + 3 NADP+ + 3 H2O <=> Sulfite + 3 NADPH + 3 H+ (R00858, EC 1.8.1.2). Catalysed by sulfite reductase (NADPH) flavoprotein alpha-component: PMm318_A19810, PMm318_A33880; sulfite reductase (NADPH) hemoprotein beta-component: PMm318_A38750, PMm318_A45630.

[Dimethylsulfoniopropionate (DMSP) degradation, demethylation pathway, DMSP => methanethiol (module M00990, partly present)]
(1) S,S-Dimethyl-beta-propiothetin => 3-(Methylthio)propanoate. Reaction R10333. No gene is listed for this step.
(2) 3-(Methylthio)propanoate => 3-(Methylthio)propanoyl-CoA. ATP + 3-(Methylthio)propanoate + CoA <=> AMP + Diphosphate + 3-(Methylthio)propanoyl-CoA (R10820, EC 6.2.1.44). Catalysed by 3-(methylthio)propionyl---CoA ligase: PMm318_A43840.
(3) 3-(Methylthio)propanoyl-CoA => 3-(Methylthio)acryloyl-CoA. 3-(Methylthio)propanoyl-CoA + Acceptor <=> 3-(Methylthio)acryloyl-CoA + Reduced acceptor (R11130, EC 1.3.99.41). Catalysed by 3-(methylsulfanyl)propanoyl-CoA dehydrogenase: PMm318_A07080, PMm318_A07090, PMm318_A07130, PMm318_A43660, PMm318_A43850, PMm318_A49460.
(4) 3-(Methylthio)acryloyl-CoA => Methanethiol + Acetaldehyde. Reaction R10936. No gene is listed for this step.

[Further reactions]
  L-Serine => O-Acetyl-L-serine. L-Serine + Acetyl-CoA <=> O-Acetyl-L-serine + CoA (R00586, EC 2.3.1.30). Catalysed by serine O-acetyltransferase: PMm318_A14050, cysE (PMm318_A21650), PMm318_A34150.
  Thiosulfate => Sulfate. Thiosulfate + 5 H2O + 8 Ferricytochrome c <=> 2 Sulfate + 8 Ferrocytochrome c + 10 H+ (R10151). Catalysed by sulfur-oxidizing protein SoxY: PMm318_A46870.
  Acrylic acid <=> Propenoyl-CoA (R13454). Catalysed by CoA transferase: PMm318_A36810.
  Propenoyl-CoA <=> 3-Hydroxypropanoate (R13455). Catalysed by CoA hydratase: PMm318_A36820.
  3'-Phosphoadenylyl sulfate => Adenylyl sulfate. 3'-Phosphoadenylyl sulfate + H2O <=> Adenylyl sulfate + Orthophosphate (R00508, EC 3.1.3.7). Catalysed by 3'(2'), 5'-bisphosphate nucleotidase: cysQ (PMm318_A14380).
  O-Succinyl-L-homoserine + Hydrogen sulfide => Succinate + L-Homocysteine. O-Succinyl-L-homoserine + Hydrogen sulfide <=> L-Homocysteine + Succinate (R01288, EC 2.5.1.48, 2.5.1.-). Catalysed by cystathionine gamma-synthase: megL (PMm318_A35920); O-succinylhomoserine sulfhydrylase: PMm318_A30780.
  Thiosulfate => Sulfite. Thiosulfate + Cyanide ion <=> Sulfite + Thiocyanate (R01931, EC 2.8.1.1). Catalysed by thiosulfate/3-mercaptopyruvate sulfurtransferase: PMm318_A08860, PMm318_A16770; thiosulfate sulfurtransferase: glpE (PMm318_A06790).
  L-Homoserine => O-Succinyl-L-homoserine. Succinyl-CoA + L-Homoserine <=> CoA + O-Succinyl-L-homoserine (R01777, EC 2.3.1.46). Catalysed by homoserine O-acetyltransferase/O-succinyltransferase: PMm318_A08660.
  Taurine => Sulfite. Taurine + 2-Oxoglutarate + Oxygen <=> Sulfite + Aminoacetaldehyde + Succinate + CO2 (R05320, EC 1.14.11.17). Catalysed by taurine dioxygenase: tauD (PMm318_A14090).
  Alkanesulfonate => Sulfite. Alkanesulfonate + Reduced FMN + Oxygen <=> Aldehyde + FMN + Sulfite + H2O (R07210, EC 1.14.14.5). Catalysed by FMN reductase: ssuE (PMm318_A09540), msuE (PMm318_A29320); alkanesulfonate monooxygenase: ssuD_1 (PMm318_A09520), ssuD_2 (PMm318_A29310).
  Dimethyl sulfone => Methanesulfonic acid. Dimethyl sulfone + 2 Reduced FMN + 2 Oxygen <=> Methanesulfonic acid + Formaldehyde + 2 FMN + 2 H2O (R10203, EC 1.14.14.35). Catalysed by dimethylsulfone monooxygenase: sfnG (PMm318_A41200).
  Methanesulfonic acid => Sulfite. Methanesulfonic acid + Reduced FMN + Oxygen <=> FMN + Sulfite + H2O + Formaldehyde (R10206, EC 1.14.14.34, 1.14.14.5). Catalysed by FMN reductase: ssuE, msuE; alkanesulfonate monooxygenase: ssuD_1, ssuD_2.

[Other genes on the map]
  PMm318_A56430: sulfate ABC transporter substrate-binding protein [K02048]
  PMm318_A13570: sulfate ABC transporter substrate-binding protein [K23163]
  cysT (PMm318_A13580): (GenBank) sulfate ABC transporter permease subunit CysT [K02046]
  cysW (PMm318_A13590): (GenBank) sulfate ABC transporter permease subunit CysW [K02047]
  PMm318_A13600: sulfate ABC transporter ATP-binding protein [K02045; EC 7.3.2.3]
  tauA_1 (PMm318_A09580): (GenBank) taurine ABC transporter substrate-binding protein [K15551]
  tauA_2 (PMm318_A14120): (GenBank) taurine ABC transporter substrate-binding protein [K15551]
  tauC (PMm318_A14100): (GenBank) taurine ABC transporter permease TauC [K15552]
  tauB (PMm318_A14110): (GenBank) taurine ABC transporter ATP-binding subunit [K10831; EC 7.6.2.7]
  PMm318_A09530: sulfonate ABC transporter substrate-binding protein [K15553]
  PMm318_A13280: ABC transporter substrate-binding protein [K15553]
  PMm318_A38300: ABC transporter substrate-binding protein [K15553]
  ssuC (PMm318_A09510): (GenBank) aliphatic sulfonate ABC transporter permease SsuC [K15554]
  PMm318_A13300: ABC transporter permease [K15554]
  PMm318_A38310: ABC transporter permease [K15554]
  ssuB (PMm318_A09500): (GenBank) aliphatic sulfonates ABC transporter ATP-binding protein [K15555; EC 7.6.2.14]
  PMm318_A13290: ABC transporter ATP-binding protein [K15555; EC 7.6.2.14]
  PMm318_A38320: ABC transporter ATP-binding protein [K15555; EC 7.6.2.14]
  cysK (PMm318_A26370): (GenBank) cysteine synthase

[Modules complete in this genome]
  Cysteine biosynthesis, serine => cysteine (M00021)
  Assimilatory sulfate reduction, sulfate => H2S (M00176)
